L-proline degradation into L-glutamate in Mycobacterium sherrisii

Class: Amino-acid degradation. Proteins placed by automatic annotation (unreviewed entries).

Sub-pathway: L-glutamate from L-proline
Step 1 of 2: proline dehydrogenase (EC 1.5.5.2). Genes: BHQ21_04965 (A0A1E3T3F8)
  L-proline + a quinone = (S)-1-pyrroline-5-carboxylate + a quinol + H(+) [RHEA:23784]
Step 2 of 2: L-glutamate gamma-semialdehyde dehydrogenase (EC 1.2.1.88). Genes: BHQ21_04960 (A0A1E3T3R1)
  L-glutamate 5-semialdehyde + NAD(+) + H2O = L-glutamate + NADH + 2 H(+) [RHEA:30235]
